Pathway: Aminobenzoate degradation - Azospirillum sp. TSH100
KEGG pathway azs00627
Organism: Azospirillum sp. TSH100 (Prokaryotes > Bacteria > Alphaproteobacteria > Azospirillum)
Derived from the reference map by orthology, which does not show that the pathway is active here.
Class: Metabolism > Xenobiotics biodegradation and metabolism

Reactions:
Anthranilate => Catechol. Anthranilate + Oxygen + NADH + H+ <=> Catechol + Ammonia + CO2 + NAD+ (R00823, EC 1.14.12.1). Catalysed by anthranilate 1,2-dioxygenase large subunit: E6C72_25335; anthranilate 1,2-dioxygenase small subunit: E6C72_25340; anthranilate 1,2-dioxygenase ferredoxin component: E6C72_25345.
Anthranilate => Catechol. Anthranilate + Oxygen + NADPH + H+ <=> Catechol + Ammonia + CO2 + NADP+ (R00825, EC 1.14.12.1). Catalysed by anthranilate 1,2-dioxygenase large subunit: E6C72_25335; anthranilate 1,2-dioxygenase small subunit: E6C72_25340; anthranilate 1,2-dioxygenase ferredoxin component: E6C72_25345.
Anthranilate => Anthraniloyl-CoA. ATP + Anthranilate + CoA <=> AMP + Diphosphate + Anthraniloyl-CoA (R00982, EC 6.2.1.32). Catalysed by 2-aminobenzoate-CoA ligase: E6C72_16715.
Benzoyl phosphate => Benzoate. Benzoyl phosphate + H2O <=> Benzoate + Orthophosphate (R01421, EC 3.6.1.7). Catalysed by acylphosphatase: E6C72_02725.
Vanillate => 3,4-Dihydroxybenzoate. Vanillate + Oxygen + NADH + H+ <=> 3,4-Dihydroxybenzoate + NAD+ + H2O + Formaldehyde (R05274, EC 1.14.13.82). Catalysed by vanillate monooxygenase: E6C72_25000; vanillate monooxygenase ferredoxin subunit: E6C72_20340, E6C72_24990.
4-Hydroxybenzaldehyde => 4-Hydroxybenzoate. 4-Hydroxybenzaldehyde + NAD+ + H2O <=> 4-Hydroxybenzoate + NADH + H+ (R01293, EC 1.2.1.28). Catalysed by benzaldehyde dehydrogenase (NAD): E6C72_24265.
Benzaldehyde => Benzoate. Benzaldehyde + NAD+ + H2O <=> Benzoate + NADH + H+ (R01419, EC 1.2.1.28). Catalysed by benzaldehyde dehydrogenase (NAD): E6C72_24265.
Phenol => 4-Hydroxybenzoate. 4-Hydroxybenzoate <=> Phenol + CO2 (R01238, EC 4.1.1.61). Catalysed by flavin prenyltransferase: E6C72_11855.
Nitrobenzene => Catechol. Nitrobenzene + Oxygen + NADH + H+ <=> Catechol + Nitrite + NAD+ (R07706, EC 1.14.12.23). Catalysed by naphthalene 1,2-dioxygenase ferredoxin component: E6C72_28685.
Crotonoyl-CoA => (S)-3-Hydroxybutanoyl-CoA. (S)-3-Hydroxybutanoyl-CoA <=> Crotonoyl-CoA + H2O (R03026, EC 4.2.1.17). Catalysed by enoyl-CoA hydratase: E6C72_05295.
Benzamide => Benzoate. Benzamide + H2O <=> Benzoate + Ammonia (R05590, EC 3.5.1.4). Catalysed by amidase: E6C72_21890, E6C72_24020, E6C72_25085.
3-Hydroxy-5-oxohexanoate => 3-Hydroxy-5-oxohexanoyl-CoA. 3-Hydroxy-5-oxohexanoate + Acetyl-CoA <=> 3-Hydroxy-5-oxohexanoyl-CoA + Acetate (R07832, EC 2.8.3.8). Catalysed by acetate CoA/acetoacetate CoA-transferase alpha subunit: E6C72_18445, E6C72_25840; acetate CoA/acetoacetate CoA-transferase beta subunit: E6C72_18440, E6C72_25845.
Gallate => (1E)-4-Oxobut-1-ene-1,2,4-tricarboxylate. Gallate + Oxygen <=> (1E)-4-Oxobut-1-ene-1,2,4-tricarboxylate (R09565, EC 1.13.11.57). Catalysed by gallate dioxygenase: E6C72_16025.
Links 4-Nitrobenzoate and 4-Hydroxylaminobenzoate. 4-Nitrobenzoate + 2 NADPH + 2 H+ <=> 4-Hydroxylaminobenzoate + 2 NADP+ + H2O (R13557, EC 1.7.1.-). Catalysed by 4-nitrobenzoate reductase: E6C72_19200.
